Organism: Glycine max
Source: MapMan bin assignment (PLAZA 5.0)

Actin connecting factor (4):
- LOC100782340 (protein SINE1)
- LOC100820627 (protein SINE1)
- LOC102659858 (protein SINE1)
- LOC102662858 (protein SINE1)

MapMan bin: Cytoskeleton organisation > nuclear dynamics > nuclear envelope to cytoskeleton bridging
Identifier: 20.4.1
Parent bin: Cytoskeleton organisation > nuclear dynamics
Child terms with annotated genes: Cytoskeleton organisation > nuclear dynamics > nuclear envelope to cytoskeleton bridging > actin cytoskeleton connecting factor (SINE) (4)
